Organism: Ectopseudomonas chengduensis. Proteins placed by automatic annotation (unreviewed entries).

Sub-pathway: GMP from XMP (L-Gln route)
Step 1 of 1: GMP synthase (glutamine-hydrolyzing) (EC 6.3.5.2). Genes: guaA (SAMN05216576_10264, A0A1G6KJ65)
  XMP + L-glutamine + ATP + H2O = GMP + L-glutamate + AMP + diphosphate + 2 H(+) [RHEA:11680]

Pathway: GMP biosynthesis (purine metabolism) in Ectopseudomonas chengduensis.
